MapMan bin: Amino acid metabolism > biosynthesis > glutamate family > glutamate-derived amino acids > proline
Species: Citrus clementina
Database: MapMan bin assignment (PLAZA 5.0)
Identifier: 4.1.1.1.4
Parent bin: Amino acid metabolism > biosynthesis > glutamate family > glutamate-derived amino acids
Child terms with annotated genes: Amino acid metabolism > biosynthesis > glutamate family > glutamate-derived amino acids > proline > main pathway (3); Amino acid metabolism > biosynthesis > glutamate family > glutamate-derived amino acids > proline > alternative pathway (1)

Amino acid metabolism > biosynthesis > glutamate family > glutamate-derived amino acids > proline > main pathway (3):
- LOC18032970 (pyrroline-5-carboxylate reductase)
- LOC18038188 (delta-1-pyrroline-5-carboxylate synthase)
- LOC18044634 (delta-1-pyrroline-5-carboxylate synthase)

Amino acid metabolism > biosynthesis > glutamate family > glutamate-derived amino acids > proline > alternative pathway (1):
- LOC18051867 (ornithine aminotransferase, mitochondrial)
